AMP biosynthesis via salvage pathway in Spongiivirga citrea

Class: Purine metabolism. Proteins placed by automatic annotation (unreviewed entries).

Sub-pathway: AMP from ADP
Step 1 of 1: adenylate kinase (EC 2.7.4.3). Genes: adk (GWK10_03345, A0A6M0CEG2)
  AMP + ATP = 2 ADP [RHEA:12973]

Sub-pathway: AMP from adenine
Step 1 of 1: adenine phosphoribosyltransferase (EC 2.4.2.7). Genes: apt (GWK10_01070, A0A6M0CPD0)
  AMP + diphosphate = 5-phospho-alpha-D-ribose 1-diphosphate + adenine [RHEA:16609]
